Organism: Chitinilyticum piscinae. Proteins placed by automatic annotation (unreviewed entries).

Member: glucose-1-phosphate adenylyltransferase (EC 2.7.7.27). Genes: glgC (INR99_12865, A0A8J7KBH3)
  alpha-D-glucose 1-phosphate + ATP + H(+) = ADP-alpha-D-glucose + diphosphate [RHEA:12120]
Member: starch synthase (EC 2.4.1.21). Genes: glgA (INR99_12860, A0A8J7FJ32)
  [(1->4)-alpha-D-glucosyl](n) + ADP-alpha-D-glucose = [(1->4)-alpha-D-glucosyl](n+1) + ADP + H(+) [RHEA:18189]
Other members. Genes: glgB (INR99_12880, A0A8J7K2M5)

Pathway: glycogen biosynthesis (glycan biosynthesis) in Chitinilyticum piscinae.
